Organism: Mycobacterium shimoidei. Proteins placed by automatic annotation (unreviewed entries).

Sub-pathway: sulfite from sulfate
Step 1 of 3: sulfate adenylyltransferase (EC 2.7.7.4). Genes: cysD (MSP7336_02500, A0A1E3THL4)
  sulfate + ATP + H(+) = adenosine 5'-phosphosulfate + diphosphate [RHEA:18133]
Step 1 of 3: sulfate adenylyltransferase (EC 2.7.7.4); adenylyl-sulfate kinase (EC 2.7.1.25). Genes: cysN (MSP7336_02501, A0A375YZ98)
  sulfate + ATP + H(+) = adenosine 5'-phosphosulfate + diphosphate [RHEA:18133]
  adenosine 5'-phosphosulfate + ATP = 3'-phosphoadenylyl sulfate + ADP + H(+) [RHEA:24152]

Pathway: hydrogen sulfide biosynthesis (sulfur metabolism) in Mycobacterium shimoidei.
